oxygenic photosynthesis

Organism: Oryza sativa japonica
Source: OryzaCyc PMN 17 (computationally predicted pathway/genome database)

Identifier: PHOTOALL-PWY
Pathway class: Photosynthesis
Sub-pathways: Calvin-Benson-Bassham cycle; photosynthesis light reactions I (plastocyanin)
Linked pathways: CO2 -> CO2 input

Reaction steps:
[photosynthesis light reactions I (plastocyanin)]
1. hν [cytosol] + 2 plastoquinone + 4 H+ [out] + 2 H2O [in] => 2 plastoquinol + 4 H+ [in] + dioxygen [in] (EC 1.10.3.9; PSII-RXN)
   enzyme: photosystem II, encoded by Os04g0690800, Os12g0564400, Os01g0501800, Os09g0296800, Os01g0617900, Os07g0275801, Os01g0151200, Os08g0512500, Os12g0190200, Os07g0275100, Os04g0473150, Os01g0805300, Os03g0659233, Os05g0313100, Os07g0275901
2. a plastoquinol + 2 Oxidized-Plastocyanins [in] + 2 H+ [out] => a plastoquinone + 4 H+ [in] + 2 Plastocyanin-Reduced [in] (EC 7.1.1.6; PLASTOQUINOL--PLASTOCYANIN-REDUCTASE-RXN)
   enzyme: plastoquinol--plastocyanin reductase, encoded by Os07g0556200
3. hν [cytosol] + Plastocyanin-Reduced [in] + Oxidized-ferredoxins [out] => Oxidized-Plastocyanins [in] + Reduced-ferredoxins [out] (EC 1.97.1.12; RXN-15479)
   enzyme: photosystem I, encoded by Os08g0119800, Os03g0731100, Os09g0485201, Os04g0414700
4. NADP+ [out] + H+ [out] + 2 Reduced-ferredoxins [out] <=> 2 Oxidized-ferredoxins [out] + NADPH [out] (EC 1.18.1.2; 1.18.1.2-RXN)
   enzyme: ferredoxin--NADP(+) reductase, encoded by Os06g0107700, Os02g0103800, Os02g0328300, Os03g0784700, Os01g0120600, Os07g0147900
[Calvin-Benson-Bassham cycle]
5. glycerone phosphate + D-glyceraldehyde 3-phosphate <=> β-D-fructofuranose 1,6-bisphosphate (EC 4.1.2.13; F16ALDOLASE-RXN)
   enzyme: fructose-bisphosphate aldolase, encoded by Os06g0608700, Os06g0258900, Os01g0905800, Os05g0402700, Os08g0120600, Os12g0169600, Os11g0171300, Os01g0118000, Os10g0163340
   follows step 13
6. β-D-fructofuranose 1,6-bisphosphate + H2O => β-D-fructofuranose 6-phosphate + phosphate (EC 3.1.3.11; F16BDEPHOS-RXN)
   enzyme: fructose-bisphosphatase, encoded by Os05g0438600, Os03g0267300, Os06g0664200, Os01g0866400
7. β-D-fructofuranose 6-phosphate + D-glyceraldehyde 3-phosphate <=> D-erythrose 4-phosphate + D-xylulose 5-phosphate (EC 2.2.1.1; 2TRANSKETO-RXN)
   no enzyme is linked to this step in the database
8. D-xylulose 5-phosphate <=> D-ribulose 5-phosphate (EC 5.1.3.1; RIBULP3EPIM-RXN)
   enzyme: ribulose-phosphate 3-epimerase, encoded by Os03g0169100, Os09g0505700
   follows step 16
9. D-ribulose 5-phosphate + ATP <=> H+ + D-ribulose-1,5-bisphosphate + ADP (EC 2.7.1.19; PHOSPHORIBULOKINASE-RXN)
   enzyme: phosphoribulokinase, encoded by Os04g0596900, Os02g0698000
   follows step 17
10. D-ribulose-1,5-bisphosphate + CO2 + H2O => 2 3-phospho-D-glycerate + 2 H+ (EC 4.1.1.39; RIBULOSE-BISPHOSPHATE-CARBOXYLASE-RXN)
   enzyme: ribulose-bisphosphate carboxylase, encoded by Os01g0899425, Os12g0274700, Os01g0791033, Os12g0292400, Os12g0207600, Os12g0291400, Os12g0291100, Os05g0427800, Os02g0152400, Os12g0291200, Os10g0356000
11. 3-phospho-D-glycerate + ATP <=> 3-phospho-D-glyceroyl phosphate + ADP (EC 2.7.2.3; PHOSGLYPHOS-RXN)
   enzyme: phosphoglycerate kinase, encoded by Os02g0169300, Os01g0800266, Os05g0496200, Os10g0442100, Os06g0668200
12. 3-phospho-D-glyceroyl phosphate + NADPH + H+ => D-glyceraldehyde 3-phosphate + phosphate + NADP+ (EC 1.2.1.13; 1.2.1.13-RXN)
   enzyme: glyceraldehyde-3-phosphate dehydrogenase (NADP(+)) (phosphorylating), encoded by Os04g0459500, Os03g0129300
13. D-glyceraldehyde 3-phosphate <=> glycerone phosphate (EC 5.3.1.1; TRIOSEPISOMERIZATION-RXN)
   enzyme: triose-phosphate isomerase, encoded by Os01g0841600, Os01g0147900, Os03g0754200, Os09g0535000
14. glycerone phosphate + D-erythrose 4-phosphate <=> D-sedoheptulose 1,7-bisphosphate (EC 4.1.2.13; SEDOBISALDOL-RXN)
   no enzyme is linked to this step in the database
15. H2O + D-sedoheptulose 1,7-bisphosphate => D-sedoheptulose 7-phosphate + phosphate (EC 3.1.3.37; SEDOHEPTULOSE-BISPHOSPHATASE-RXN)
   enzyme: sedoheptulose-bisphosphatase, encoded by Os04g0234600
16. D-sedoheptulose 7-phosphate + D-glyceraldehyde 3-phosphate <=> D-ribose 5-phosphate + D-xylulose 5-phosphate (EC 2.2.1.1; 1TRANSKETO-RXN)
   enzyme: transketolase, encoded by Os04g0266900, Os06g0133800
17. D-ribose 5-phosphate <=> D-ribulose 5-phosphate (EC 5.3.1.6; RIB5PISOM-RXN)
   enzyme: ribose-5-phosphate isomerase, encoded by Os04g0306400, Os03g0781400, Os07g0176900, Os01g0542000

Genes (72): Os04g0690800, Os12g0564400, Os01g0501800, Os09g0296800, Os01g0617900, Os07g0275801, Os01g0151200, Os08g0512500, Os12g0190200, Os07g0275100, Os04g0473150, Os01g0805300, psbE, Os05g0313100, Os07g0275901, Os07g0556200, Os08g0119800, Os03g0731100, Os09g0485201, Os04g0414700, LFNR1, Os02g0103800, Os02g0328300, Os03g0784700, Os01g0120600, Os07g0147900, Os06g0608700, Os06g0258900, Os01g0905800, FBA1, Os08g0120600, Os12g0169600, Os11g0171300, Os01g0118000, Os10g0163340, Os05g0438600, Os03g0267300, Os06g0664200, Os01g0866400, Os03g0169100, Os09g0505700, Os04g0596900, Os02g0698000, Os01g0899425, Os12g0274700, Os01g0791033, Os12g0292400, Os12g0207600, Os12g0291400, RBCS1, Os05g0427800, Os02g0152400, Os12g0291200, OsrbcL1, Os02g0169300, Os01g0800266, Os05g0496200, Os10g0442100, Os06g0668200, Os04g0459500, Os03g0129300, Os01g0841600, Os01g0147900, Os03g0754200, Os09g0535000, Os04g0234600, Os04g0266900, Os06g0133800, Os04g0306400, Os03g0781400, Os07g0176900, Os01g0542000
